Organism: Mimulus guttatus
Source: PlantRegMap
Method: promoter motif matches that lie in conserved elements or pass the FunTFBS conservation filter

Targets with a functional binding site (FunTFBS) (4):
Migut.C00822, Migut.N01348, Migut.A00893, Migut.O00608

Targets with a motif in a conserved element (21):
Migut.I01044, Migut.M01116, Migut.H01586, Migut.E00657, Migut.M01225, Migut.E01211, Migut.F01969, Migut.B01418, Migut.N02160, Migut.E00373, Migut.N03184, Migut.G00925, Migut.M01278, Migut.K00295, Migut.F01609, Migut.E00592, Migut.M00572, Migut.C00350, Migut.M00220, Migut.J01865, Migut.E01825

Regulon: Migut.M01993 targets
